DNA replication in Colletotrichum incanum

Class: Genetic information processing. Proteins placed by automatic annotation (unreviewed entries).

Member: ribonucleoside-diphosphate reductase (EC 1.17.4.1). Genes: CI238_02271 (A0A166ZHN9)
  a 2'-deoxyribonucleoside 5'-diphosphate + [thioredoxin]-disulfide + H2O = a ribonucleoside 5'-diphosphate + [thioredoxin]-dithiol [RHEA:23252]
